Wybutosine-tRNA(Phe) biosynthesis in Phallusia mammillata

Class: tRNA modification. Proteins placed by automatic annotation (unreviewed entries).

Member: tRNA 4-demethylwyosine synthase (AdoMet-dependent) (EC 4.1.3.44). Genes: Tyw1 (A0A6F9DWQ4)
  N(1)-methylguanosine(37) in tRNA(Phe) + pyruvate + S-adenosyl-L-methionine = 4-demethylwyosine(37) in tRNA(Phe) + 5'-deoxyadenosine + L-methionine + CO2 + H2O [RHEA:36347]
Member: tRNA(Phe) 7-[(3-amino-3-carboxypropyl)-4-demethylwyosine(37)-N(4)]-methyltransferase (EC 2.1.1.282). Genes: Tyw3 (A0A6F9DVC8)
  4-demethyl-7-[(3S)-3-amino-3-carboxypropyl]wyosine(37) in tRNA(Phe) + S-adenosyl-L-methionine = 7-[(3S)-3-amino-3-carboxypropyl]wyosine(37) in tRNA(Phe) + S-adenosyl-L-homocysteine + H(+) [RHEA:36635]
Member: tRNA(Phe) [7-(3-amino-3-carboxypropyl)wyosine(37)-O]-methyltransferase (EC 2.1.1.290); tRNA(Phe) {7-[3-amino-3-(methoxycarbonyl)propyl]wyosine(37)-N}-methoxycarbonyltransferase (EC 2.3.1.231). Genes: Lcmt2 (A0A6F9DKB8)
  7-[(3S)-3-amino-3-carboxypropyl]wyosine(37) in tRNA(Phe) + S-adenosyl-L-methionine = 7-[(3S)-(3-amino-3-methoxycarbonyl)propyl]wyosine(37) in tRNA(Phe) + S-adenosyl-L-homocysteine [RHEA:36903]
  7-[(3S)-(3-amino-3-methoxycarbonyl)propyl]wyosine(37) in tRNA(Phe) + S-adenosyl-L-methionine + CO2 = wybutosine(37) in tRNA(Phe) + S-adenosyl-L-homocysteine + 2 H(+) [RHEA:37119]
